A KEGG organism pathway
Organism: Methyloligella sp. GL2 (Prokaryotes > Bacteria > Alphaproteobacteria > Methyloligella)
The steps and any description are KEGG's general ones. This genome's genes are matched to them by orthology.

[Reaction sequence 1]
(1) D-Glucose 1-phosphate => dTDP-glucose. dTTP + D-Glucose 1-phosphate <=> Diphosphate + dTDP-glucose (R02328, EC 2.7.7.24). Catalysed by glucose-1-phosphate thymidylyltransferase: rfbA (HT051_09635).
(2) dTDP-glucose => dTDP-4-oxo-6-deoxy-D-glucose. dTDP-glucose <=> dTDP-4-oxo-6-deoxy-D-glucose + H2O (R06513, EC 4.2.1.46). Catalysed by dTDP-glucose 4,6-dehydratase: rfbB (HT051_09640).
(3) dTDP-4-oxo-6-deoxy-D-glucose <=> dTDP-4-dehydro-beta-L-rhamnose (R06514, EC 5.1.3.13). Catalysed by dTDP-4-dehydrorhamnose 3,5-epimerase: rfbC (HT051_09645).
(4) dTDP-4-dehydro-beta-L-rhamnose => dTDP-L-rhamnose. dTDP-L-rhamnose + NADP+ <=> dTDP-4-dehydro-beta-L-rhamnose + NADPH + H+ (R02777, EC 1.1.1.133). Catalysed by dTDP-4-dehydrorhamnose reductase: rfbD (HT051_09610).

[Further reactions]
D-Glucose 1-phosphate <=> D-Glucose 6-phosphate (R08639, EC 5.4.2.2). Catalysed by phosphomannomutase / phosphoglucomutase: HT051_06640.
1D-myo-Inositol 3-phosphate => myo-Inositol. 1D-myo-Inositol 3-phosphate + H2O <=> myo-Inositol + Orthophosphate (R01187, EC 3.1.3.25). Catalysed by myo-inositol-1(or 4)-monophosphatase: HT051_04755, HT051_13335.
D-Glucose => D-Glucose 6-phosphate. ATP + D-Glucose <=> ADP + D-Glucose 6-phosphate (R00299, EC 2.7.1.2). Catalysed by glucokinase: glk (HT051_11715).

[Compounds on the reference map, across all species]
D-Glucose; D-Glucose 6-phosphate; D-Glucose 1-phosphate; myo-Inositol; Streptomycin; dTDP-4-dehydro-beta-L-rhamnose; 2,4,6/3,5-Pentahydroxycyclohexanone; dTDP-glucose; Streptidine 6-phosphate; Streptomycin 6-phosphate; 1-Amino-1-deoxy-scyllo-inositol; Dihydrostreptomycin 6-phosphate; 1-Amino-1-deoxy-scyllo-inositol 4-phosphate; 1-Guanidino-1-deoxy-scyllo-inositol 4-phosphate; 1D-1-Guanidino-3-amino-1,3-dideoxy-scyllo-inositol; dTDP-L-rhamnose; dTDP-L-dihydrostreptose; 1D-myo-Inositol 3-phosphate; 1-Guanidino-1-deoxy-scyllo-inositol; 1D-1-Guanidino-1-deoxy-3-dehydro-scyllo-inositol; O-(1->4)-alpha-L-Dihydrostreptosyl-streptidine 6-phosphate; NDP-N-methyl-L-glucosamine; N1-Amidinostreptamine 6-phosphate; dTDP-4-oxo-6-deoxy-D-glucose

Name of this pathway: Streptomycin biosynthesis - Methyloligella sp. GL2
KEGG pathway metg00521
Class: Metabolism > Biosynthesis of other secondary metabolites

Streptomycin is an aminocyclitol-aminoglycoside antibiotic produced by Streptomyces griseus. Streptomycin consists of aminocyclitol (streptidine), 6-deoxyhexose (streptose), and N-methyl-L-glucosamine moieties, which are formed by independent biosynthetic pathways. All of the moieties are derived from D-glucose. The streptidine moiety is synthesized via myo-inositol, which is then oxidized at C-1 and transaminated to give scyllo-inosamine. After phosphorylation, the compound is transamidinated by arginine. The same procedure is repeated at the C-3 position. The streptose moiety is made from D-glucose via a dTDP-glucose pathway. The exact biosynthetic route for the N-methyl-L-glucosamine moiety is unknown, though the biosynthetic gene cluster have been proposed.

[Modules complete in this genome]
dTDP-L-Rha biosynthesis, Glc-1P => dTDP-L-Rha (M00793)

[Related pathways]
Polyketide sugar unit biosynthesis
